D-ribose degradation in Edaphochlamys debaryana

Class: Carbohydrate metabolism. Proteins placed by automatic annotation (unreviewed entries).

Sub-pathway: D-ribose 5-phosphate from beta-D-ribopyranose
Step 2 of 2: ribokinase (EC 2.7.1.15). Genes: HYH03_008151 (A0A835Y1M9), HYH03_004114 (A0A836C3J3)
  D-ribose + ATP = D-ribose 5-phosphate + ADP + H(+) [RHEA:13697]
